Carbohydrate-active enzymes of one genome, by CAZy family (locus or protein name [GenBank protein]).
Glycoside Hydrolases (GH) in 12 proteins; GlycosylTransferases (GT) in 26 proteins; Carbohydrate Esterases (CE) in 4 proteins; Carbohydrate-Binding Modules (CBM) in 2 proteins

GH3
  CE91St37_02540 [BDF60104.1]
  CE91St37_00510 [BDF59901.1]
GH4
  CE91St37_08420 (MelA) [BDF60692.1]
GH13
  CE91St37_14830 [BDF61333.1]
GH23
  CE91St37_14850 [BDF61335.1]
GH26
  CE91St37_21160 [BDF61966.1]
GH73
  CE91St37_13800 [BDF61230.1]
GH77
  CE91St37_14610 [BDF61311.1]
GHnc
  CE91St37_22840 [BDF62134.1]
  CE91St37_05620 [BDF60412.1]
GT2
  CE91St37_25130 [BDF62363.1]
  CE91St37_22730 [BDF62123.1]
  CE91St37_25860 (WxcL) [BDF62436.1]
  CE91St37_06840 (YkcG) [BDF60534.1]
  CE91St37_25070 [BDF62357.1]
  CE91St37_21150 [BDF61965.1]
  CE91St37_09810 [BDF60831.1]
  CE91St37_17100 [BDF61560.1]
  CE91St37_01680 [BDF60018.1]
  CE91St37_11700 (Cps2F) [BDF61020.1]
GT2+GT2
  CE91St37_05930 [BDF60443.1]
GT4
  CE91St37_22770 [BDF62127.1]
  CE91St37_25920 (BplH) [BDF62442.1]
GT5
  CE91St37_14560 (GlgA) [BDF61306.1]
GT8
  CE91St37_08470 [BDF60697.1]
GT28
  CE91St37_19150 (MurG) [BDF61765.1]
  CE91St37_19130 [BDF61763.1]
GT35
  CE91St37_14540 (GlgP) [BDF61304.1]
  CE91St37_25320 [BDF62382.1]
GT39
  CE91St37_12910 [BDF61141.1]
GT51
  CE91St37_06060 [BDF60456.1]
GT119
  CE91St37_13370 (SpovE) [BDF61187.1]
  CE91St37_05330 (RodA) [BDF60383.1]
  CE91St37_22250 [BDF62075.1]
GTnc
  CE91St37_22780 (fragment) [BDF62128.1]
  CE91St37_01700 [BDF60020.1]
CE4
  CE91St37_05020 [BDF60352.1]
  CE91St37_20690 [BDF61919.1]
  CE91St37_05010 [BDF60351.1]
CE14
  CE91St37_17160 (fragment) [BDF61566.1]
CBM34+GH13
  CE91St37_14530 [BDF61303.1]
CBM48+GH13
  CE91St37_14590 (GlgB) [BDF61309.1]

Name of this entry: Christensenellaceae bacterium CE91-St37.